A KEGG organism pathway
Organism: Aureliella helgolandensis (Prokaryotes > Bacteria > Planctomycetota > Aureliella)
The steps and any description are KEGG's general ones. This genome's genes are matched to them by orthology.

## Reaction sequence 1
1. Acetyl-CoA <=> Acetyl phosphate. Acetyl-CoA + Orthophosphate <=> CoA + Acetyl phosphate (R00230, EC 2.3.1.8). Catalysed by putative phosphotransacetylase: pduL (Q31a_02690).
2. Acetyl phosphate <=> Acetate. ATP + Acetate <=> ADP + Acetyl phosphate (R00315, EC 2.7.2.1). Catalysed by acetate kinase: ackA (Q31a_02660).

## Further reactions
* L-Cysteate => Taurine. L-Cysteate <=> Taurine + CO2 (R01682, EC 4.1.1.15). Catalysed by glutamate decarboxylase: gadB (Q31a_35090).
* Taurine => 5-L-Glutamyl-taurine. (5-L-Glutamyl)-peptide + Taurine <=> Peptide + 5-L-Glutamyl-taurine (R01687, EC 2.3.2.2). Catalysed by gamma-glutamyltranspeptidase / glutathione hydrolase: ggt (Q31a_63870).
* L-Alanine <=> Pyruvate. L-Alanine + NAD+ + H2O <=> Pyruvate + Ammonia + NADH + H+ (R00396, EC 1.4.1.1). Catalysed by alanine dehydrogenase: ald (Q31a_46660).
* 3-Sulfino-L-alanine => Hypotaurine. 3-Sulfino-L-alanine <=> Hypotaurine + CO2 (R02466, EC 4.1.1.15). Catalysed by glutamate decarboxylase: gadB.

Name of this pathway: Taurine and hypotaurine metabolism - Aureliella helgolandensis
KEGG pathway ahel00430
Class: Metabolism > Metabolism of other amino acids

## Modules complete in this genome
* Phosphate acetyltransferase-acetate kinase pathway, acetyl-CoA => acetate (M00579)
